Organism: Maribacter luteus. Proteins placed by automatic annotation (unreviewed entries).

Sub-pathway: L-valine from pyruvate
Step 1 of 4: acetolactate synthase (EC 2.2.1.6). Genes: ilvB (GJ691_11905, A0A6I2MMA4), ilvN (GJ691_11910, A0A6I2MPY2)
  2 pyruvate + H(+) = (2S)-2-acetolactate + CO2 [RHEA:25249]
Step 2 of 4: ketol-acid reductoisomerase (NADP(+)) (EC 1.1.1.86); ketol-acid reductoisomerase [NAD(P)(+)] (EC 1.1.1.383). Genes: ilvC (GJ691_11915, A0A6I2MR04)
  (2R)-2,3-dihydroxy-3-methylbutanoate + NADP(+) = (2S)-2-acetolactate + NADPH + H(+) [RHEA:22068]
  (2R,3R)-2,3-dihydroxy-3-methylpentanoate + NADP(+) = (S)-2-ethyl-2-hydroxy-3-oxobutanoate + NADPH + H(+) [RHEA:13493]
Step 3 of 4: dihydroxy-acid dehydratase (EC 4.2.1.9). Genes: ilvD (GJ691_11900, A0A6I2MPW8)
  (2R,3R)-2,3-dihydroxy-3-methylpentanoate = (S)-3-methyl-2-oxopentanoate + H2O [RHEA:27694]
  (2R)-2,3-dihydroxy-3-methylbutanoate = 3-methyl-2-oxobutanoate + H2O [RHEA:24809]
Step 4 of 4: branched-chain-amino-acid transaminase (EC 2.6.1.42). Genes: GJ691_13285 (A0A6I2MQM7)
  L-isoleucine + 2-oxoglutarate = (S)-3-methyl-2-oxopentanoate + L-glutamate [RHEA:24801]
  L-leucine + 2-oxoglutarate = 4-methyl-2-oxopentanoate + L-glutamate [RHEA:18321]
  L-valine + 2-oxoglutarate = 3-methyl-2-oxobutanoate + L-glutamate [RHEA:24813]

Pathway: L-valine biosynthesis (amino-acid biosynthesis) in Maribacter luteus.
